Organism: Phyllostachys edulis
Source: MapMan bin assignment (PLAZA 5.0)

CAK kinase module (5):
PH02Gene11549, PH02Gene11637, PH02Gene12717, PH02Gene16091, PH02Gene27261

Core module (10):
PH02Gene10237, PH02Gene06601, PH02Gene43765, PH02Gene34526, PH02Gene17387, PH02Gene26902, PH02Gene06591, PH02Gene45296, PH02Gene12560, PH02Gene14604

MapMan bin: DNA damage response > nucleotide excision repair (NER) > multi-functional TFIIh complex
Identifier: 14.6.3
Parent bin: DNA damage response > nucleotide excision repair (NER)
Child terms with annotated genes: DNA damage response > nucleotide excision repair (NER) > multi-functional TFIIh complex > CAK kinase module (5); DNA damage response > nucleotide excision repair (NER) > multi-functional TFIIh complex > core module (10)
